Siroheme biosynthesis in Aquamicrobium lusatiense

Class: Porphyrin-containing compound metabolism. Proteins placed by automatic annotation (unreviewed entries).

Sub-pathway: sirohydrochlorin from precorrin-2
Step 1 of 1: precorrin-2 dehydrogenase (EC 1.3.1.76). Genes: HNR59_003120 (A0A7W9S430)
  precorrin-2 + NAD(+) = sirohydrochlorin + NADH + 2 H(+) [RHEA:15613]

Not placed at a step:
Other members. Genes: HNR59_002654 (A0A7W9VV00)
